L-histidine degradation into L-glutamate in Desulforhopalus singaporensis

Class: Amino-acid degradation. Proteins placed by automatic annotation (unreviewed entries).

Sub-pathway: N-formimidoyl-L-glutamate from L-histidine
Step 1 of 3: histidine ammonia-lyase (EC 4.3.1.3). Genes: hutH (SAMN05660330_00151, A0A1H0J5M8), hutH (SAMN05660330_02385, A0A1H0RN24)
  L-histidine = trans-urocanate + NH4(+) [RHEA:21232]
Step 2 of 3: urocanate hydratase (EC 4.2.1.49). Genes: SAMN05660330_00152 (A0A1H0J505), SAMN05660330_02384 (A0A1H0RMY5)
  4-imidazolone-5-propanoate = trans-urocanate + H2O [RHEA:13101]
Step 3 of 3: imidazolonepropionase (EC 3.5.2.7). Genes: hutI (SAMN05660330_02383, A0A1H0RMW2)
  4-imidazolone-5-propanoate + H2O = N-formimidoyl-L-glutamate [RHEA:23660]

Not placed at a step:
Other members. Genes: SAMN05660330_02382 (A0A1H0RPD6), SAMN05660330_03495 (A0A1H0UDN2), SAMN05660330_03497 (A0A1H0UE67)
